MapMan bin: Protein biosynthesis > organelle machinery > mitochondrial ribosome > large ribosomal subunit proteome > component mtRPL11
Species: Micromonas commoda
Database: MapMan bin assignment (PLAZA 5.0)
Identifier: 17.7.1.1.11
Parent bin: Protein biosynthesis > organelle machinery > mitochondrial ribosome > large ribosomal subunit proteome

Genes assigned to this bin (1):
- MCO01G044
